Glycolysis in Methylorubrum salsuginis

Class: Carbohydrate degradation. Proteins placed by automatic annotation (unreviewed entries).

Sub-pathway: D-glyceraldehyde 3-phosphate and glycerone phosphate from D-glucose
Step 2 of 4: glucose-6-phosphate isomerase (EC 5.3.1.9). Genes: tal (SAMN04488125_12151, A0A1I4JSP5)
  alpha-D-glucose 6-phosphate = beta-D-fructose 6-phosphate [RHEA:11816]
Step 4 of 4: fructose-bisphosphate aldolase (EC 4.1.2.13). Genes: SAMN04488125_11911 (A0A1I4J361)
  beta-D-fructose 1,6-bisphosphate = D-glyceraldehyde 3-phosphate + dihydroxyacetone phosphate [RHEA:14729]

Sub-pathway: D-glyceraldehyde 3-phosphate from glycerone phosphate
Step 1 of 1: triose-phosphate isomerase (EC 5.3.1.1). Genes: tpiA (SAMN04488125_11212, A0A1I4GH08)
  D-glyceraldehyde 3-phosphate = dihydroxyacetone phosphate [RHEA:18585]

Sub-pathway: pyruvate from D-glyceraldehyde 3-phosphate
Step 2 of 5: phosphoglycerate kinase (EC 2.7.2.3). Genes: pgk (SAMN04488125_11910, A0A1I4J4A3)
  (2R)-3-phosphoglycerate + ATP = (2R)-3-phospho-glyceroyl phosphate + ADP [RHEA:14801]
Step 3 of 5: phosphoglycerate mutase (2,3-diphosphoglycerate-dependent) (EC 5.4.2.11); phosphoglycerate mutase (2,3-diphosphoglycerate-independent) (EC 5.4.2.12). Genes: gpmA (SAMN04488125_12128, A0A1I4JR62), gpmA (SAMN04488125_1405, A0A1I4MLP4)
  (2R)-2-phosphoglycerate = (2R)-3-phosphoglycerate [RHEA:15901]
Step 4 of 5: phosphopyruvate hydratase (EC 4.2.1.11). Genes: eno (SAMN04488125_112153, A0A1I4GQS3)
  (2R)-2-phosphoglycerate = phosphoenolpyruvate + H2O [RHEA:10164]
Step 5 of 5: pyruvate kinase (EC 2.7.1.40). Genes: SAMN04488125_10546 (A0A1I4CXL4), SAMN04488125_11699 (A0A1I4I790)
  pyruvate + ATP = phosphoenolpyruvate + ADP + H(+) [RHEA:18157]
